EMBL GEMs Agromyces cerinus subsp cerinus DSM 8595: Arginine and proline metabolism
Organism: Agromyces cerinus subsp cerinus DSM 8595
30 reactions and 34 genes.
The model file names no subsystems; reactions are grouped by the subsystem or pathway that their identifiers have in BiGG, VMH, KEGG or MetaCyc, so a group may be only a fragment of its pathway.

reaction | equation | compartment | EC | gene rule | PMID
Acetylornithine deacetylase | N2-Acetyl-L-ornithine + H2O -> Acetate + Ornithine | cytosol | 3.5.1.16 | WP_074259475.1 | -
Ornithine carbamoyltransferase | Carbamoyl phosphate + Ornithine <-> L-Citrulline + H+ + Phosphate | cytosol | 2.1.3.3 | WP_074261077.1 | -
Argininosuccinate synthase | L-Aspartate + ATP + L-Citrulline -> AMP + N(omega)-(L-Arginino)succinate + H+ + Diphosphate | cytosol | 6.3.4.5 | WP_074259635.1 | -
Argininosuccinate lyase | N(omega)-(L-Arginino)succinate <-> L-Arginine + Fumarate | cytosol | 4.3.2.1 | WP_074259635.1 or WP_074261076.1 | -
L Arginine pyruvate transaminase | L-Arginine + Pyruvate <-> L-Alanine + 2-Oxoarginine | cytosol | 2.6.1.84 | WP_074259317.1 | -
Oxoarginine decarboxylase | H+ + 2-Oxoarginine -> CO2 + 4-Guanidinobutanal | cytosol | 4.1.1.75 | WP_074260648.1 | -
4 Guanidinobutanoate | H2O + NAD+ + 4-Guanidinobutanal -> 2 H+ + NADH + 4 Guanidinobutanoate | cytosol | 1.2.1.54 | - | -
4-Guanidinobutanoate amidinohydrolase | H2O + 4 Guanidinobutanoate -> 4-Aminobutanoate + Urea | cytosol | 3.5.3.7 | WP_074260647.1 | -
4-aminobutyrate transaminase | 4-Aminobutanoate + 2-Oxoglutarate -> L-Glutamate + Succinic semialdehyde | cytosol | 2.6.1.19 | WP_074260879.1 or WP_074260927.1 | -
N-acetylglutamate synthase | Acetyl-CoA + L-Glutamate -> N-Acetyl-L-glutamate + CoA + H+ | cytosol | 2.3.1.1 | WP_074260327.1 or WP_074261080.1 | -
Acetylglutamate kinase | N-Acetyl-L-glutamate + ATP -> N-Acetyl-L-glutamyl 5-phosphate + ADP | cytosol | 2.7.2.8 | WP_074261079.1 | -
N-acetyl-g-glutamyl-phosphate reductase | N-Acetyl-L-glutamate 5-semialdehyde + NADP+ + Phosphate <-> N-Acetyl-L-glutamyl 5-phosphate + H+ + NADPH | cytosol | 1.2.1.38 | WP_074261081.1 | -
Acetylornithine transaminase | N2-Acetyl-L-ornithine + 2-Oxoglutarate <-> N-Acetyl-L-glutamate 5-semialdehyde + L-Glutamate | cytosol | 2.6.1.11 | WP_074259608.1 or WP_074261078.1 | -
N-acetylornithine deacetylase | N-Acetyl-L-glutamate 5-semialdehyde + H2O -> Acetate + L-Glutamate 5-semialdehyde | cytosol | - | WP_074259475.1 | -
Glutamate 5-kinase | ATP + L-Glutamate -> ADP + L-Glutamate 5-phosphate | cytosol | 2.7.2.11 | WP_074258994.1 | -
Glutamate-5-semialdehyde dehydrogenase | L-Glutamate 5-phosphate + H+ + NADPH -> L-Glutamate 5-semialdehyde + NADP+ + Phosphate | cytosol | 1.2.1.41 | WP_074258995.1 | -
Glutamate 5 semialdehyde dehydrogenase | L-Glutamate 5-phosphate + H+ + NADH -> L-Glutamate 5-semialdehyde + NAD+ + Phosphate | cytosol | 1.2.1.41 | WP_074258995.1 | -
Succinate-semialdehyde dehydrogenase (NAD) | H2O + NAD+ + Succinic semialdehyde -> 2 H+ + NADH + Succinate | cytosol | 1.2.1.24 | WP_074258480.1 or WP_074260880.1 or WP_074260914.1 or (WP_074260914.1 and WP_074261410.1) | -
Succinate-semialdehyde dehydrogenase (NADP) | H2O + NADP+ + Succinic semialdehyde -> 2 H+ + NADPH + Succinate | cytosol | 1.2.1.79 | WP_074258480.1 or WP_074260880.1 or WP_074260914.1 or WP_074261410.1 or (WP_074260914.1 and WP_074261410.1) | -
Ornithine cyclodeaminase | Ornithine -> Ammonium + L-Proline | cytosol | 4.3.1.12 | WP_074258734.1 | -
Proline dehydrogenase | FAD + L-Proline -> 1-Pyrroline-5-carboxylate + FADH2 + H+ | cytosol | 1.5.99.8 | WP_074258731.1 or WP_074260668.1 | -
1-pyrroline-5-carboxylate dehydrogenase | 1-Pyrroline-5-carboxylate + 2 H2O + NAD+ -> L-Glutamate + H+ + NADH | cytosol | 1.5.1.12 | WP_074258731.1 or WP_074260668.1 or WP_084183568.1 | -
Pyrroline-5-carboxylate reductase | 1-Pyrroline-5-carboxylate + 2 H+ + NADPH -> NADP+ + L-Proline | cytosol | 1.5.1.2 | WP_074260784.1 | -
Pyrroline-5-carboxylate reductase(nadh) | 1-Pyrroline-5-carboxylate + 2 H+ + NADH -> NAD+ + L-Proline | cytosol | 1.5.99.8 | WP_074260784.1 | -
Ornithine transaminase | 2-Oxoglutarate + Ornithine -> L-Glutamate + L-Glutamate 5-semialdehyde | cytosol | 2.6.1.13 | WP_074260677.1 | -
Agmatinase | Agmatine + H2O -> Putrescine + Urea | cytosol | 3.5.3.11 | WP_074261285.1 | -
Putrescine Transaminase | 2-Oxoglutarate + Putrescine -> 4-Aminobutanal + L-Glutamate | cytosol | 2.6.1.82 | - | -
Aminobutyraldehyde dehydrogenase | 4-Aminobutanal + H2O + NAD+ -> 4-Aminobutanoate + 2 H+ + NADH | cytosol | 1.2.1.3 | WP_074260641.1 or WP_084184054.1 | -
Aminopeptidase (pro-gly) | H2O + L-Prolinylglycine -> Glycine + L-Proline | cytosol | - | WP_074259137.1 or WP_074260557.1 | -
Carbamoyl-phosphate synthase (glutamine-hydrolysing) | 2 ATP + L-Glutamine + H2O + Bicarbonate -> 2 ADP + Carbamoyl phosphate + L-Glutamate + 2 H+ + Phosphate | cytosol | 6.3.5.5 | WP_074258929.1 or WP_074259456.1 | -